Pathway: Chloroalkane and chloroalkene degradation - Streptomyces violaceus
KEGG pathway sjn00625
Organism: Streptomyces violaceus (Prokaryotes > Bacteria > Actinomycetota > Streptomyces)
The steps and any description are KEGG's general ones. This genome's genes are matched to them by orthology.
Class: Metabolism > Xenobiotics biodegradation and metabolism

Reactions:
* Formaldehyde => Formate. Formaldehyde + NAD+ + H2O <=> Formate + NADH + H+ (R00604, EC 1.2.1.46). Catalysed by glutathione-independent formaldehyde dehydrogenase: RI060_42690.
* Chloroacetaldehyde => Chloroacetic acid. Chloroacetaldehyde + NAD+ + H2O <=> Chloroacetic acid + NADH + H+ (R05286, EC 1.2.1.3). Catalysed by aldehyde dehydrogenase (NAD+): RI060_15115, RI060_18435, RI060_30060, RI060_33875, RI060_39640, RI060_03500.
* Chloroacetic acid => Glycolate. Chloroacetic acid + H2O <=> Glycolate + Hydrochloric acid (R05287, EC 3.8.1.2). Catalysed by 2-haloacid dehalogenase: RI060_30535, RI060_39650, RI060_40420.
* trans-3-Chloro-2-propene-1-ol => trans-3-Chloroallyl aldehyde. trans-3-Chloro-2-propene-1-ol + NAD+ <=> trans-3-Chloroallyl aldehyde + NADH + H+ (R05233, EC 1.1.1.1). Catalysed by S-(hydroxymethyl)glutathione dehydrogenase / alcohol dehydrogenase: RI060_30145, RI060_33880; alcohol dehydrogenase, propanol-preferring: RI060_39975.
* trans-3-Chloroallyl aldehyde => trans-3-Chloroacrylic acid. trans-3-Chloroallyl aldehyde + H2O <=> trans-3-Chloroacrylic acid + 2 H+ (R05237, EC 1.2.1.3). Catalysed by aldehyde dehydrogenase (NAD+): RI060_15115, RI060_18435, RI060_30060, RI060_33875, RI060_39640, RI060_03500.
* cis-3-Chloro-2-propene-1-ol => cis-3-Chloroallyl aldehyde. cis-3-Chloro-2-propene-1-ol + NAD+ <=> cis-3-Chloroallyl aldehyde + NADH + H+ (R05234, EC 1.1.1.1). Catalysed by S-(hydroxymethyl)glutathione dehydrogenase / alcohol dehydrogenase: RI060_30145, RI060_33880; alcohol dehydrogenase, propanol-preferring: RI060_39975.
* cis-3-Chloroallyl aldehyde => cis-3-Chloroacrylic acid. cis-3-Chloroallyl aldehyde + H2O <=> cis-3-Chloroacrylic acid + 2 H+ (R05238, EC 1.2.1.3). Catalysed by aldehyde dehydrogenase (NAD+): RI060_15115, RI060_18435, RI060_30060, RI060_33875, RI060_39640, RI060_03500.
